Selenocompound metabolism - Pseudomonas lundensis
KEGG pathway plq00450
Organism: Pseudomonas lundensis (Prokaryotes > Bacteria > other Gammaproteobacteria > Pseudomonas)
Derived from the reference map by orthology, which does not show that the pathway is active here.
Class: Metabolism > Metabolism of other amino acids

## Reactions
- Selenate => Adenylyl selenate. ATP + Selenate <=> Diphosphate + Adenylyl selenate (R04929, EC 2.7.7.4). Catalysed by bifunctional enzyme CysN/CysC: AA042_14815; sulfate adenylyltransferase subunit 2: AA042_14810.
- L-Selenocystathionine => Selenohomocysteine. L-Selenocystathionine + H2O <=> Selenohomocysteine + Ammonia + Pyruvate (R04941, EC 4.4.1.13). Catalysed by cysteine-S-conjugate beta-lyase: AA042_21365.
- Selenohomocysteine => L-Selenomethionine. Selenohomocysteine + 5-Methyltetrahydropteroyltri-L-glutamate <=> L-Selenomethionine + Tetrahydropteroyltri-L-glutamate (R09365, EC 2.1.1.14). Catalysed by 5-methyltetrahydropteroyltriglutamate--homocysteine methyltransferase: AA042_04985.
- L-Selenomethionine => Methaneselenol. L-Selenomethionine + H2O <=> Methaneselenol + Ammonia + 2-Oxobutanoate (R04770, EC 4.4.1.11). Catalysed by methionine-gamma-lyase: AA042_00885.
- L-Selenomethionine => Selenomethionyl-tRNA(Met). ATP + L-Selenomethionine + tRNA(Met) <=> AMP + Diphosphate + Selenomethionyl-tRNA(Met) (R04773, EC 6.1.1.10). Catalysed by methionyl-tRNA synthetase: metG (AA042_04795).
